Organism: Bacillus smithii 7_3_47FAA. Proteins placed by automatic annotation (unreviewed entries).

Member: pyridoxal 5'-phosphate synthase (glutamine hydrolyzing) (EC 4.3.3.6). Genes: pdxS (HMPREF1015_03263, G9QGJ7)
  aldehydo-D-ribose 5-phosphate + D-glyceraldehyde 3-phosphate + L-glutamine = pyridoxal 5'-phosphate + L-glutamate + phosphate + 3 H2O + H(+) [RHEA:31507]
Member: pyridoxal 5'-phosphate synthase (glutamine hydrolyzing) (EC 4.3.3.6); glutaminase (EC 3.5.1.2). Genes: pdxT (HMPREF1015_03262, G9QGJ6)
  aldehydo-D-ribose 5-phosphate + D-glyceraldehyde 3-phosphate + L-glutamine = pyridoxal 5'-phosphate + L-glutamate + phosphate + 3 H2O + H(+) [RHEA:31507]
  L-glutamine + H2O = L-glutamate + NH4(+) [RHEA:15889]

Pathway: pyridoxal 5'-phosphate biosynthesis (cofactor biosynthesis) in Bacillus smithii 7_3_47FAA.
